MapMan bin: RNA biosynthesis > transcriptional regulation > Homeobox  transcription factor superfamily > transcription factor (BEL)
Species: Musa acuminata
Database: MapMan bin assignment (PLAZA 5.0)
Identifier: 15.5.3.5
Parent bin: RNA biosynthesis > transcriptional regulation > Homeobox  transcription factor superfamily

Genes assigned to this bin (31):
Ma02_g08340, Ma09_g22080, Ma06_g08780, Ma07_g14900, Ma01_g16770, Ma04_g02700, Ma03_g30440, Ma02_g06290, Ma04_g14630, Ma11_g07300, Ma01_g20620, Ma05_g03010, Ma06_g19530, Ma04_g12180, Ma04_g04510, Ma10_g22500, Ma07_g28650, Ma09_g19600, Ma04_g06630, Ma01_g01710, Ma02_g08330, Ma05_g08540, Ma04_g13610, Ma10_g10440, Ma02_g21280,
Ma04_g07430, Ma10_g07760, Ma10_g02360, Ma10_g00380, Ma04_g23450, Ma05_g06780
